# Starch and sucrose metabolism - Acetohalobium arabaticum
KEGG pathway aar00500
Organism: Acetohalobium arabaticum (Prokaryotes > Bacteria > Clostridia > Acetohalobium)
The steps and any description are KEGG's general ones. This genome's genes are matched to them by orthology.
Class: Metabolism > Carbohydrate metabolism

## Glycogen biosynthesis, glucose-1P => glycogen/starch (module M00854, complete in this genome)
(1) D-Glucose 1-phosphate => UDP-glucose. UTP + D-Glucose 1-phosphate <=> Diphosphate + UDP-glucose (R00289, EC 2.7.7.9). Catalysed by UTP--glucose-1-phosphate uridylyltransferase: Acear_2108.
(2) UDP-glucose => Amylose. Reaction R00292. No gene is listed for this step.
(3) From the substrate of step 1: D-Glucose 1-phosphate => ADP-glucose. ATP + D-Glucose 1-phosphate <=> Diphosphate + ADP-glucose (R00948, EC 2.7.7.27). Catalysed by glucose-1-phosphate adenylyltransferase: Acear_1087.
(4) ADP-glucose => Amylose. ADP-glucose + Amylose <=> ADP + Amylose (R02421, EC 2.4.1.21). Catalysed by starch synthase: Acear_1088.
(5) Amylose <=> Starch (R02110, EC 2.4.1.18). Catalysed by 1,4-alpha-glucan branching enzyme: Acear_0310, Acear_1086.

## Glycogen degradation, glycogen => glucose-6P (module M00855, partly present)
(1) Starch => D-Glucose 1-phosphate. Starch + Orthophosphate <=> Amylose + D-Glucose 1-phosphate (R02111, EC 2.4.1.1). Catalysed by glycogen phosphorylase: Acear_1084, Acear_1105; 4-alpha-glucanotransferase: Acear_0829.
(2) D-Glucose 1-phosphate <=> D-Glucose 6-phosphate (R08639, EC 5.4.2.2). Catalysed by phosphoglucomutase: Acear_2143.

## Further reactions
* D-Glucose => D-Glucose 6-phosphate. ATP + D-Glucose <=> ADP + D-Glucose 6-phosphate (R00299, EC 2.7.1.2). Catalysed by glucokinase: Acear_0306.
* D-Glucose 6-phosphate <=> D-Fructose 6-phosphate (R00771, EC 5.3.1.9). Catalysed by glucose-6-phosphate isomerase: Acear_1816.
* Starch <=> Dextrin + Maltose (R02112, EC 3.2.1.133). Catalysed by cyclomaltodextrinase / maltogenic alpha-amylase / neopullulanase: Acear_0828.
* Maltose => D-Glucose + Amylose. Amylose + n D-Glucose <=> n Maltose (R05196, EC 2.4.1.25). Catalysed by 4-alpha-glucanotransferase: Acear_0829.
* Cyclomaltodextrin => Maltodextrin. Cyclomaltodextrin + H2O <=> Maltodextrin (R03122, EC 3.2.1.54). Catalysed by cyclomaltodextrinase / maltogenic alpha-amylase / neopullulanase: Acear_0828.
* Maltodextrin => Maltose. Maltodextrin + H2O <=> Maltose (R11262, EC 3.2.1.133). Catalysed by cyclomaltodextrinase / maltogenic alpha-amylase / neopullulanase: Acear_0828.

## Modules complete in this genome
* Glycogen biosynthesis, glucose-1P => glycogen/starch (M00854)
